Plant reproduction > gametogenesis > male gametophyt > transcription factor (DUO1)
Spirodela polyrhiza, MapMan bin assignment (MapMan store resource 545)

Identifier: 28.2.2.1
Parent bin: Plant reproduction > gametogenesis > male gametophyt

Genes assigned to this bin (1):
- spipo7g0012500
